# Bacterial secretion system - Thiomicrospira aerophila
KEGG pathway tao03070
Organism: Thiomicrospira aerophila (Prokaryotes > Bacteria > other Gammaproteobacteria > Thiomicrospira)
The steps and any description are KEGG's general ones. This genome's genes are matched to them by orthology.
Class: Environmental Information Processing > Membrane transport

Genes
- THIAE_05230: channel protein TolC [K12340]
- THIAE_08995: transporter [K12340]
- secD (THIAE_03925): preprotein translocase subunit SecD [K03072]
- THIAE_03930: preprotein translocase subunit SecF [K03074]
- THIAE_00690: preprotein translocase subunit SecE [K03073]
- THIAE_06375: preprotein translocase subunit SecG [K03075]
- secY (THIAE_00855): preprotein translocase subunit SecY [K03076]
- THIAE_03920: preprotein translocase subunit YajC [K03210]
- THIAE_10445: membrane protein [K03217]
- secA (THIAE_01210): preprotein translocase subunit SecA [K03070; EC 7.4.2.8]
- THIAE_01560: cell division protein FtsY [K03110]
- THIAE_01475: preprotein translocase subunit SecB [K03071]
- THIAE_07520: signal recognition particle protein Srp54 [K03106; EC 3.6.5.4]
- THIAE_09850: preprotein translocase subunit TatA [K03116]
- THIAE_09855: preprotein translocase subunit TatB [K03117]
- THIAE_09860: preprotein translocase subunit TatC [K03118]
- THIAE_03045: secretion system protein E [K02652]
- THIAE_03050: type II secretion protein F [K02653]
